AGORA2 Dyadobacter fermentans DSM 18053: Glutathione metabolism
Organism: Dyadobacter fermentans DSM 18053
4 reactions and 9 genes.

- L-3-Cyanoalanine + L-glutamate + H+ <-> gamma-Glutamyl-beta-cyanoalanine + H2O in the cytosol. (5-Glutamyl)-peptide:amino-acid 5-glutamyltransferase (EC 2.3.2.2), encoded by g.1690.peg.4103 or g.1690.peg.3614. MetaNetX MNXR74185.
- L-3-Cyanoalanine + L-glutamate + 2 H+ -> gamma-Glutamyl-3-aminopropiononitrile + CO2 + H2O in the cytosol. (5-Glutamyl)-peptide:amino-acid 5-glutamyltransferase (EC 2.3.2.2), encoded by g.1690.peg.3614 or g.1690.peg.4103. MetaNetX MNXR79647.
- L-cysteinylglycine + H2O -> L-cysteine + Glycine in the cytosol. Alanyl Aminopeptidase (Cys-Gly) (EC 3.4.11.1, 3.4.11.2, 3.4.11.23, 3.4.13.-, 3.4.13.18), encoded by (g.1690.peg.3180 or g.1690.peg.1409) or (g.1690.peg.575 or g.1690.peg.2406) or g.1690.peg.1375 or (g.1690.peg.4727 or g.1690.peg.1336) or (g.1690.peg.4727 or g.1690.peg.1336). Rhea 28786; KEGG R00899; MetaNetX MNXR95828.
- L-cysteinylglycine + L-glutamate -> Reduced glutathione + H2O in the cytosol. Gamma-glutamyltransferase (EC 2.3.2.2), encoded by g.1690.peg.4103 or g.1690.peg.3614. MetaNetX MNXR31648.

Genes: g.1690.peg.4103, g.1690.peg.3614, g.1690.peg.3180, g.1690.peg.1409, g.1690.peg.575, g.1690.peg.2406, g.1690.peg.1375, g.1690.peg.4727, g.1690.peg.1336